Glycerol degradation via glycerol kinase pathway in Aeromonas diversa CDC 2478-85

Class: Polyol metabolism. Proteins placed by automatic annotation (unreviewed entries).

Sub-pathway: sn-glycerol 3-phosphate from glycerol
Step 1 of 1: glycerol kinase (EC 2.7.1.30). Genes: glpK (G114_16760, N9VH80)
  glycerol + ATP = sn-glycerol 3-phosphate + ADP + H(+) [RHEA:21644]

Sub-pathway: glycerone phosphate from sn-glycerol 3-phosphate (anaerobic route)
Step 1 of 1: glycerol-3-phosphate dehydrogenase (EC 1.1.5.3). Genes: glpA (G114_17666, N9TWW2)
  a quinone + sn-glycerol 3-phosphate = dihydroxyacetone phosphate + a quinol [RHEA:18977]
